Inositol phosphate metabolism - Shewanella yunxiaonensis
KEGG pathway syk00562
Organism: Shewanella yunxiaonensis (Prokaryotes > Bacteria > other Gammaproteobacteria > Shewanella)
Genes are placed on KEGG's reference pathway by orthology. The organism may not use every step.
Class: Metabolism > Carbohydrate metabolism

Reactions:
  1D-myo-Inositol 3-phosphate => myo-Inositol. 1D-myo-Inositol 3-phosphate + H2O <=> myo-Inositol + Orthophosphate (R01187, EC 3.1.3.25). Catalysed by myo-inositol-1(or 4)-monophosphatase: suhB (KDN34_06170).
  Inositol 1-phosphate => myo-Inositol. Inositol 1-phosphate + H2O <=> myo-Inositol + Orthophosphate (R01185, EC 3.1.3.25). Catalysed by myo-inositol-1(or 4)-monophosphatase: suhB.
  3-Oxopropanoate => Acetyl-CoA. 3-Oxopropanoate + CoA + NAD+ <=> Acetyl-CoA + CO2 + NADH + H+ (R00705, EC 1.2.1.18, 1.2.1.27). Catalysed by malonate-semialdehyde dehydrogenase (acetylating) / methylmalonate-semialdehyde dehydrogenase: KDN34_10755.
  3-Oxopropanoate => Acetyl-CoA. 3-Oxopropanoate + CoA + NADP+ <=> Acetyl-CoA + CO2 + NADPH + H+ (R00706, EC 1.2.1.18). Catalysed by malonate-semialdehyde dehydrogenase (acetylating) / methylmalonate-semialdehyde dehydrogenase: KDN34_10755.
  Glycerone phosphate => D-Glyceraldehyde 3-phosphate. D-Glyceraldehyde 3-phosphate <=> Glycerone phosphate (R01015, EC 5.3.1.1). Catalysed by triosephosphate isomerase (TIM): tpiA (KDN34_03980).
  myo-Inositol 4-phosphate => myo-Inositol. myo-Inositol 4-phosphate + H2O <=> myo-Inositol + Orthophosphate (R01186, EC 3.1.3.25). Catalysed by myo-inositol-1(or 4)-monophosphatase: suhB.
